Organism: Avicennia marina
Source: MapMan bin assignment (PLAZA 5.0)

Large subunit delta (1):
MSTRG.4519

Large subunit beta (1):
MSTRG.284

Medium subunit mu (1):
MSTRG.20369

Small subunit sigma (1):
MSTRG.27698

MapMan bin: Vesicle trafficking > post-Golgi trafficking > clathrin coated vesicle (CCV) machinery > AP-3 cargo adaptor complex
Identifier: 22.3.1.4
Parent bin: Vesicle trafficking > post-Golgi trafficking > clathrin coated vesicle (CCV) machinery
Child terms with annotated genes: Vesicle trafficking > post-Golgi trafficking > clathrin coated vesicle (CCV) machinery > AP-3 cargo adaptor complex > large subunit delta (AP3D) (1); Vesicle trafficking > post-Golgi trafficking > clathrin coated vesicle (CCV) machinery > AP-3 cargo adaptor complex > large subunit beta (AP3B) (1); Vesicle trafficking > post-Golgi trafficking > clathrin coated vesicle (CCV) machinery > AP-3 cargo adaptor complex > medium subunit mu (AP3M) (1); Vesicle trafficking > post-Golgi trafficking > clathrin coated vesicle (CCV) machinery > AP-3 cargo adaptor complex > small subunit sigma (AP3S) (1)
